Organism: Manihot esculenta
Source: CassavaCyc enzyme list, placed on PMN pathways by enzyme name (computationally predicted pathway/genome database)

Steps:
1. a 7,8-dihydrofolate + NADPH + H+ => a tetrahydrofolate + NADP+ (EC 1.5.1.3)
   enzyme: dihydrofolate reductase, encoded by Manes.10G014200, Manes.02G147600, Manes.11G084400, Manes.18G020100, Manes.04G073700
   follows step 3
2. L-serine + a tetrahydrofolate <=> glycine + a 5,10-methylenetetrahydrofolate + H2O (EC 2.1.2.1)
   enzyme: 5,10-methylenetetrahydrofolate:glycine hydroxymethyltransferase, encoded by Manes.16G078300, Manes.12G121800, Manes.03G144000, Manes.13G103800, Manes.07G019000, Manes.18G055500, Manes.18G072100, Manes.15G056800, Manes.15G056900
3. a 5,10-methylenetetrahydrofolate + dUMP => dTMP + a 7,8-dihydrofolate (EC 2.1.1.45)
   enzyme: thymidylate synthase, encoded by Manes.11G084400, Manes.18G020100, Manes.04G073700

Genes (14): Manes.10G014200, Manes.02G147600, Manes.11G084400, Manes.18G020100, Manes.04G073700, Manes.16G078300, Manes.12G121800, Manes.03G144000, Manes.13G103800, Manes.07G019000, Manes.18G055500, Manes.18G072100, Manes.15G056800, Manes.15G056900

Pathway name: dTMP de novo biosynthesis (mitochondrial)

Identifier: PWY66-385
Pathway class: Nucleoside and Nucleotide Biosynthesis
Evidence in the reference record: computational
